Transport in Fervidicola ferrireducens Y170
Subsystem of EMBL GEMs Fervidicola ferrireducens Y170, a genome-scale metabolic model of Fervidicola ferrireducens Y170. It holds 56 reactions and 48 genes.
The model file names no subsystems; reactions are grouped by the subsystem or pathway that their identifiers have in BiGG, VMH, KEGG or MetaCyc, so a group may be only a fragment of its pathway.

reaction | equation | compartment | EC | gene rule | PMID
2HXMPt6: 2  hydroxymethyl phenol transport inout via proton symport | H+ [extracellular space] + 2 Hydroxymethyl phenol [extracellular space] ⇌ H+ [cytosol] + 2 Hydroxymethyl phenol [cytosol] | several | - | - | -
ABTt_1: L arabinitol transport via passive diffusion | L Arabinitol [extracellular space] ⇌ L Arabinitol [cytosol] | several | - | - | -
ABZtex: 4 aminobenzoate extracellular to cytosol | 4-Aminobenzoate [extracellular space] ⇌ 4-Aminobenzoate [cytosol] | several | - | - | -
ACGApts: N-Acetyl-D-glucosamine transport via PEP:Pyr PTS | Phosphoenolpyruvate [cytosol] + N-Acetyl-D-glucosamine [extracellular space] → N-Acetyl-D-glucosamine 6-phosphate [cytosol] + Pyruvate [cytosol] | several | - | WP_066351259.1 and WP_066351628.1 and WP_066354321.1 | -
ACTNabc: Acetoin transport via ABC system | ATP [cytosol] + H2O [cytosol] + R Acetoin [extracellular space] → ADP [cytosol] + H+ [cytosol] + Phosphate [cytosol] + R Acetoin [cytosol] | several | - | - | -
ALAabc: L-alanine transport via ABC system | ATP [cytosol] + H2O [cytosol] + L-Alanine [extracellular space] → ADP [cytosol] + L-Alanine [cytosol] + H+ [cytosol] + Phosphate [cytosol] | several | - | WP_066352606.1 and WP_066352608.1 and WP_066352612.1 and WP_066352613.1 and WP_066352616.1 | -
ARB_Dabc: ARB Dabc | ATP [cytosol] + H2O [cytosol] + D Arabinose [extracellular space] → ADP [cytosol] + H+ [cytosol] + Phosphate [cytosol] + D Arabinose [cytosol] | several | - | - | -
ARBt2r: L-arabinose transport via proton symport | L-Arabinose [extracellular space] + H+ [extracellular space] ⇌ L-Arabinose [cytosol] + H+ [cytosol] | several | - | - | -
ARBTpts: Arbutin transport via PEPPyr PTS | Phosphoenolpyruvate [cytosol] + Arbutin [extracellular space] → Arbutin 6-phosphate [cytosol] + Pyruvate [cytosol] | several | - | - | -
ASPt2r: L aspartate reversible transport via proton symport | L-Aspartate [extracellular space] + H+ [extracellular space] ⇌ L-Aspartate [cytosol] + H+ [cytosol] | several | - | WP_066354514.1 | -
CA2abc1: Calcium efflux  via ABC system | ATP [cytosol] + Calcium [cytosol] + H2O [cytosol] → ADP [cytosol] + H+ [cytosol] + Phosphate [cytosol] + Calcium [extracellular space] | several | 3.6.3, 3.6.3.8 | WP_066351222.1 | -
CD2abc1: Cadmium transport out via ABC system | ATP [cytosol] + Cadmium [cytosol] + H2O [cytosol] → ADP [cytosol] + H+ [cytosol] + Phosphate [cytosol] + Cadmium [extracellular space] | several | 3.6.3.46 | WP_066354948.1 | -
CELLBpts_1: Cellobiose transport via PEP:Pyr PTS | Phosphoenolpyruvate [cytosol] + Cellobiose [extracellular space] → Pyruvate [periplasm] + 6pgg c [cytosol] | several | - | WP_066353583.1 | -
CITRt2r: Citrulline reversible transport via proton symport | H+ [extracellular space] + L-Citrulline [extracellular space] ⇌ L-Citrulline [cytosol] + H+ [cytosol] | several | - | - | -
COabc: Cobalt transport via ABC system | ATP [cytosol] + H2O [cytosol] + Co2+ [extracellular space] → ADP [cytosol] + Co2+ [cytosol] + H+ [cytosol] + Phosphate [cytosol] | several | - | WP_066354015.1 and WP_066354017.1 and WP_066354019.1 | -
Cut1: Copper export via ATPase | ATP [cytosol] + Cu2+ [cytosol] + H2O [cytosol] → ADP [cytosol] + H+ [cytosol] + Phosphate [cytosol] + Cu2+ [extracellular space] | several | 3.6.3.4 | WP_066353060.1 | -
CYSGLYt2ir: Cys Gly transport in via symport | Cys-Gly [extracellular space] + H+ [extracellular space] → Cys-Gly [cytosol] + H+ [cytosol] | several | - | - | -
DALAt2r: D-alanine transport via proton symport | D-Alanine [extracellular space] + H+ [extracellular space] ⇌ D-Alanine [cytosol] + H+ [cytosol] | several | - | WP_066355051.1 | -
DDCAt2pp: Dodecanoate transport via proton symport | Dodecanoate (n-C12:0) [periplasm] + H+ [periplasm] → Dodecanoate (n-C12:0) [cytosol] + H+ [cytosol] | several | - | - | -
DSERt2: D-serine transport via proton symport | H+ [extracellular space] + D-Serine [extracellular space] ⇌ H+ [cytosol] + D-Serine [cytosol] | several | - | WP_066355051.1 | -
FE2abc: Iron (II) transport via ABC system | ATP [cytosol] + H2O [cytosol] + Fe2+ [extracellular space] → ADP [cytosol] + Fe2+ [cytosol] + H+ [cytosol] + Phosphate [cytosol] | several | - | WP_066352985.1 or WP_066355096.1 | -
FORt2: Formate transport in via proton symport | Formate [extracellular space] + H+ [extracellular space] → Formate [cytosol] + H+ [cytosol] | several | - | WP_066352525.1 | -
GALTpts: Galactitol transport via PEP:Pyr PTS | Phosphoenolpyruvate [cytosol] + Galactitol [extracellular space] → Galactitol 1-phosphate [cytosol] + Pyruvate [cytosol] | several | - | WP_066355032.1 and WP_066355033.1 and WP_083515187.1 | -
GLCNt2r: D-gluconate transport via proton symport, reversible | D-Gluconate [extracellular space] + H+ [extracellular space] ⇌ D-Gluconate [cytosol] + H+ [cytosol] | several | - | WP_066355362.1 | -
GLUabc: L-glutamate transport via ABC system | ATP [cytosol] + H2O [cytosol] + L-Glutamate [extracellular space] → ADP [cytosol] + L-Glutamate [cytosol] + H+ [cytosol] + Phosphate [cytosol] | several | 3.6.3.21 | WP_066350750.1 and WP_066350751.1 | -
GLUt2r: L glutamate transport via proton symport  reversible | L-Glutamate [extracellular space] + H+ [extracellular space] ⇌ L-Glutamate [cytosol] + H+ [cytosol] | several | - | WP_066352980.1 or WP_066354514.1 | -
GLUt4: Na+/glutamate symport | L-Glutamate [extracellular space] + Sodium [extracellular space] → L-Glutamate [cytosol] + Sodium [cytosol] | several | - | WP_066352980.1 | -
HDCAt2pp: Hexadecanoate transport via proton symport | H+ [periplasm] + Hexadecanoate (n-C16:0) [periplasm] → H+ [cytosol] + Hexadecanoate (n-C16:0) [cytosol] | several | - | WP_066352224.1 | -
HQNt6: Hydroquinone transport inout via proton symport | H+ [extracellular space] + Hydroquinone [extracellular space] ⇌ H+ [cytosol] + Hydroquinone [cytosol] | several | - | - | -
ID3ACALDt: Indoleacetaldehyde transport  extracellular | Indole 3 acetaldehyde [cytosol] ⇌ Indole 3 acetaldehyde [extracellular space] | several | - | - | -
ILEabc: L-isoleucine transport via ABC system | ATP [cytosol] + H2O [cytosol] + L-Isoleucine [extracellular space] → ADP [cytosol] + H+ [cytosol] + L-Isoleucine [cytosol] + Phosphate [cytosol] | several | - | WP_066352606.1 and WP_066352608.1 and WP_066352612.1 and WP_066352613.1 and WP_066352616.1 | -
ILEt2r: L isoleucine reversible transport via proton symport | H+ [extracellular space] + L-Isoleucine [extracellular space] ⇌ H+ [cytosol] + L-Isoleucine [cytosol] | several | - | WP_066353986.1 | -
LEUabc: L-leucine transport via ABC system | ATP [cytosol] + H2O [cytosol] + L-Leucine [extracellular space] → ADP [cytosol] + H+ [cytosol] + L-Leucine [cytosol] + Phosphate [cytosol] | several | - | WP_066352606.1 and WP_066352608.1 and WP_066352612.1 and WP_066352613.1 and WP_066352616.1 | -
LEUt2r: L leucine reversible transport via proton symport | H+ [extracellular space] + L-Leucine [extracellular space] ⇌ H+ [cytosol] + L-Leucine [cytosol] | several | - | WP_066353986.1 | -
MALt10: Malate HNa lactate antiporter | L-Lactate [cytosol] + Sodium [cytosol] + 2 H+ [extracellular space] + L-Malate [extracellular space] → 2 H+ [cytosol] + L-Malate [cytosol] + L-Lactate [extracellular space] + Sodium [extracellular space] | several | - | WP_066350574.1 | -
MANpts: D-mannose transport via PEP:Pyr PTS | Phosphoenolpyruvate [cytosol] + D-Mannose [extracellular space] → D-Mannose 6-phosphate [cytosol] + Pyruvate [cytosol] | several | - | WP_066352442.1 | -
METabc: L-methionine transport via ABC system | ATP [cytosol] + H2O [cytosol] + L-Methionine [extracellular space] → ADP [cytosol] + H+ [cytosol] + L-Methionine [cytosol] + Phosphate [cytosol] | several | - | WP_066354519.1 and WP_066355569.1 and WP_066355571.1 | -
MGt5: Magnesium transport in/out via permease (no H+) | Magnesium [extracellular space] → Magnesium [cytosol] | several | - | WP_066351275.1 or WP_066351382.1 | -
MNLpts: Mannitol transport via PEP:Pyr PTS | Phosphoenolpyruvate [cytosol] + D-Mannitol [extracellular space] → D-Mannitol 1-phosphate [cytosol] + Pyruvate [cytosol] | several | - | WP_066351259.1 and WP_066352443.1 and WP_066354321.1 | -
NIabc: Nickel transport via ABC system | ATP [cytosol] + H2O [cytosol] + Nickel [extracellular space] → ADP [cytosol] + H+ [cytosol] + Nickel [cytosol] + Phosphate [cytosol] | several | 3.6.3.24 | - | -
OAO5t3pp: O-antigen unit (O5) translocase | H+ [periplasm] + Undecaprenyl diphosphate galactose-rhamnose-mannose-abequose-acetyl [cytosol] → H+ [cytosol] + Undecaprenyl diphosphate galactose-rhamnose-mannose-abequose-acetyl [periplasm] | several | - | - | -
OAO5t3ex: O-antigen unit (O5) translocase | Undecaprenyl diphosphate galactose-rhamnose-mannose-abequose-acetyl [periplasm] → Undecaprenyl diphosphate galactose-rhamnose-mannose-abequose-acetyl [extracellular space] | several | - | - | -
OCDCAt2pp: Octadecanoate transport via proton symport | H+ [periplasm] + Octadecanoate (n-C18:0) [periplasm] → H+ [cytosol] + Octadecanoate (n-C18:0) [cytosol] | several | - | - | -
OCDCEAt2pp: Octadecenoate transport via proton symport | H+ [periplasm] + Octadecenoate (n-C18:1) [periplasm] → H+ [cytosol] + Octadecenoate (n-C18:1) [cytosol] | several | - | - | -
PACt2r | H+ [extracellular space] + Phenylacetic acid [extracellular space] ⇌ H+ [cytosol] + Phenylacetic acid [cytosol] | several | - | - | -
PIabc: Phosphate transport via ABC system | ATP [cytosol] + H2O [cytosol] + Phosphate [extracellular space] → ADP [cytosol] + H+ [cytosol] + 2 Phosphate [cytosol] | several | 3.6.3.27 | WP_083514999.1 | -
PIt7: Phosphate transport in/out via three Na+ symporter | 3 Sodium [extracellular space] + Phosphate [extracellular space] → 3 Sodium [cytosol] + Phosphate [cytosol] | several | - | WP_066354684.1 | -
RIBFLVt2: Riboflavin transport in via proton symport | H+ [extracellular space] + Riboflavin [extracellular space] → H+ [cytosol] + Riboflavin [cytosol] | several | - | WP_066353926.1 | -
RNF: Ferredoxin:NAD oxidoreductase ( 2 protons traslocation) | 3 H+ [cytosol] + Nicotinamide adenine dinucleotide [cytosol] + Ferredoxin (reduced form 4:2) [cytosol] → Nicotinamide adenine dinucleotide - reduced [cytosol] + 2 H+ [extracellular space] + Ferredoxin (oxidized form 4:2) [cytosol] | several | - | WP_066353025.1 and WP_066353027.1 and WP_066353028.1 and WP_066353029.1 and WP_066353030.1 and WP_066353031.1 | -
SALCpts: Salicin transport via PEP:Pyr PTS | Phosphoenolpyruvate [cytosol] + Salicin [extracellular space] → Pyruvate [cytosol] + Salicin 6-phosphate [cytosol] | several | - | - | -
SO4t2: Sulfate transport in via proton symport | H+ [extracellular space] + Sulfate [extracellular space] → H+ [cytosol] + Sulfate [cytosol] | several | - | WP_066352390.1 | -
St: Sulfur diffusion | Sulfur [extracellular space] ⇌ Sulfur [cytosol] | several | - | none (spontaneous) | -
TRPt2r: L tryptophan reversible transport via proton symport | H+ [extracellular space] + L-Tryptophan [extracellular space] ⇌ H+ [cytosol] + L-Tryptophan [cytosol] | several | - | WP_066352421.1 | -
TTDCAt2pp: Tetradecanoate transport via proton symport | H+ [periplasm] + Tetradecanoate (n-C14:0) [periplasm] → H+ [cytosol] + Tetradecanoate (n-C14:0) [cytosol] | several | - | - | -
VALabc: L-valine transport via ABC system | ATP [cytosol] + H2O [cytosol] + L-Valine [extracellular space] → ADP [cytosol] + H+ [cytosol] + Phosphate [cytosol] + L-Valine [cytosol] | several | - | WP_066352606.1 and WP_066352608.1 and WP_066352612.1 and WP_066352613.1 and WP_066352616.1 | -
VALt2r: L valine reversible transport via proton symport | H+ [extracellular space] + L-Valine [extracellular space] ⇌ H+ [cytosol] + L-Valine [cytosol] | several | - | WP_066353986.1 | -